superpathway of pyrimidine ribonucleotides de novo biosynthesis

Organism: Oryza barthii
Source: ObarthiiCyc enzyme list, placed on PMN pathways by enzyme name (computationally predicted pathway/genome database)

Reactions in order:
[UMP biosynthesis I]
1. 2 ATP + L-glutamine + hydrogen carbonate + H2O => L-glutamate + carbamoyl phosphate + 2 ADP + phosphate + 2 H+ (EC 6.3.5.5; CARBPSYN-RXN)
   enzyme: carbamoyl phosphate synthetase, encoded by OBART01G20010, OBART02G29640
2. L-aspartate + carbamoyl phosphate => H+ + N-carbamoyl-L-aspartate + phosphate (EC 2.1.3.2; ASPCARBTRANS-RXN)
   enzyme: aspartate carbamoyltransferase, encoded by OBART08G07570
3. H+ + N-carbamoyl-L-aspartate => (S)-dihydroorotate + H2O (EC 3.5.2.3; DIHYDROOROT-RXN)
   enzyme: dihydroorotase, encoded by OBART01G30690
4. an electron-transfer quinone + (S)-dihydroorotate [in] => an electron-transfer quinol + orotate [in] (EC 1.3.5.2; DIHYDROOROTATE-DEHYDROGENASE-RXN; location: inner membrane (sensu Gram-negative Bacteria))
   enzyme: dihydroorotate dehydrogenase, encoded by OBART04G29520
5. 5-phospho-α-D-ribose 1-diphosphate + orotate => orotidine 5'-phosphate + diphosphate (EC 2.4.2.10; OROPRIBTRANS-RXN)
   enzyme: orotate phosphoribosyltransferase, encoded by OBART01G44000, OBART01G44020
6. orotidine 5'-phosphate + H+ => UMP + CO2 (EC 4.1.1.23; OROTPDECARB-RXN)
   enzyme: orotidine-5'-phosphate decarboxylase, encoded by OBART01G44000, OBART01G44020
[UTP and CTP de novo biosynthesis]
7. ATP + UMP => ADP + UDP (EC 2.7.4.22, 2.7.4.14; RXN-12002)
   enzyme: UMP kinase, encoded by OBART06G00610, OBART02G34640, OBART11G15360, OBART06G06500, OBART04G11540, OBART07G22790, OBART01G44960
8. ATP + UDP => ADP + UTP (EC 2.7.4.6; UDPKIN-RXN)
   no enzyme is linked to this step in the database
9. ATP + UTP + L-glutamine + H2O => 2 H+ + ADP + phosphate + CTP + L-glutamate (EC 6.3.4.2; CTPSYN-RXN)
   enzyme: CTP synthetase, encoded by OBART12G15490, OBART01G22800, OBART01G24970, OBART05G26360, OBART05G26530

Genes (19): OBART01G20010, OBART02G29640, OBART08G07570, OBART01G30690, OBART04G29520, OBART01G44000, OBART01G44020, OBART06G00610, OBART02G34640, OBART11G15360, OBART06G06500, OBART04G11540, OBART07G22790, OBART01G44960, OBART12G15490, OBART01G22800, OBART01G24970, OBART05G26360, OBART05G26530

Identifier: PWY0-162
Synonyms: pyrimidine biosynthesis
Pathway class: Pyrimidine Ribonucleotide De Novo Biosynthesis
Part of: superpathway of pyrimidine deoxyribonucleotides de novo biosynthesis
Sub-pathways: UTP and CTP de novo biosynthesis; UMP biosynthesis I
Linked pathways: L-glutamine -> L-glutamine biosynthesis I; L-aspartate -> L-aspartate biosynthesis; CTP -> UTP and CTP dephosphorylation I -> pyrimidine deoxyribonucleotides de novo biosynthesis I
Evidence in the reference record: computational

Summary (from the reference record of this pathway):
General Background Pyrimidine and purine nucleoside triphosphates are the activated precursors of DNA and RNA. The pyrimidine deoxyribonucleoside triphosphates dCTP and dTTP are incorporated into DNA while the ribonucleoside triphosphates CTP and UTP are incorporated into RNA. In addition, their diphosphates form activated derivatives of other molecules, such as UDP-α-D-glucose, CMP-3-deoxy-β-D-manno-octulosonate and dTDP-α-D-fucopyranose, for use in biosynthesis of polysaccharides, glycoproteins and phospholipids [PMID 9576794, 12369616, 16024685, 16669783]. In addition to de novo biosynthesis, salvage pathways reutilize exogenous free bases and nucleosides and some of the resulting pyrimidine nucleotides can enter the de novo biosynthesis pathways (see pyrimidine ribonucleosides salvage I, pyrimidine nucleobases salvage I and pyrimidine deoxyribonucleosides salvage). The de novo biosynthetic pathways consume relatively large amounts of high energy phosphate and reducing power, and thus organisms prefer to use salvage pathways when possible. However, the de novo biosynthetic pathways are necessary when exogenous precursors are limiting. In order to conserve resources, the de novo pathways are regulated both by allosteric enzymes and at the gene expression level. These essential, evolutionarily conserved biosynthetic and salvage pathways are found in both prokaryotes and eukaryotes. The pyrimidine nucleotide de novo biosynthetic pathway derives in part from the central metabolic precursors oxaloacetate and D-ribose 5-phosphate. L-aspartate, a precursor of pyrimidine ribonucleotides, is derived from oxaloacetate, which is generated in the TCA cycle. About This Pathway The de novo biosynthesis of UMP appears to be one of the most ancient biochemical pathways as it is evolutionary conserved in all species. The pathway converts hydrogencarbonate, L-glutamine, L-aspartate and 5-phospho-α-D-ribose 1-diphosphate (PRPP) to UMP (UMP), a pyrimidine nucleotide that can be subsequently converted to all other pyrimidine nucleotides. The enzyme UMP kinase catalyzes the phosphorylation of UMP to form UDP. The eukaryotic enzyme also catalyzes the phosphorylation of CMP to CDP, and was thus named UMP/CMP kinase [PMID 15604701]. The penultimate enzyme in this pathway, nucleoside diphosphate kinase (NDK), catalyzes a reaction in which the terminal phosphate of a nucleoside triphosphate is transferred to a nucleoside diphosphate - in this case, the transfer of a phosphate from the purine ATP to the pyrimidine UDP, forming UTP. The enzyme has a broad substrate specificity, and is involved in the biosynthesis of several nucleoside-triphosphates, including formation of CTP from CDP. Interconversion between thymidine and cytidine nucleotides is possible only at the level of nucleoside triphosphates, by the glutamine (or ammonia)-dependent enzyme CTP synthase.
